# Quorum sensing - Aeromonas schubertii
KEGG pathway asr02024
Organism: Aeromonas schubertii (Prokaryotes > Bacteria > other Gammaproteobacteria > Aeromonas)
The steps and any description are KEGG's general ones. This genome's genes are matched to them by orthology.
Only part of this genome's gene assignments is listed here.
Class: Cellular Processes > Cellular community - prokaryotes

## Interactions and regulation (reference wiring, genes placed by orthology)
  Key: -> activation, -| inhibition, => induced expression, =| repressed expression, --- binding, -+- dissociation, ..> indirect effect, -/- lost interaction, ... state change.
  WL1483_1862 [qseC] -> qseB; qseF (phosphorylation)
  WL1483_3205 [glrK] -> qseF (phosphorylation)
  luxS is linked to R-THMF (relation type not given)
  crp => zur

## Genes
  ribA (WL1483_3865): GTP cyclohydrolase II [K01497; EC 3.5.4.25]
  WL1483_992: group II decarboxylase [K01580; EC 4.1.1.15]
  aroF (WL1483_138): phospho-2-dehydro-3-deoxyheptonate aldolase [K01626; EC 2.5.1.54]
  aroH (WL1483_2166): phospho-2-dehydro-3-deoxyheptonate aldolase [K01626; EC 2.5.1.54]
  aroH (WL1483_3622): phospho-2-dehydro-3-deoxyheptonate aldolase [K01626; EC 2.5.1.54]
  aroG (WL1483_73): 2-keto-3-deoxy-D-arabino-heptulosonate-7-phosphate synthase I alpha [K01626; EC 2.5.1.54]
  trpE (WL1483_3378): anthranilate synthase component I [K01657; EC 4.1.3.27]
  WL1483_3195: anthranilate synthase component II [K01658; EC 4.1.3.27]
  WL1483_3162: long-chain acyl-CoA synthetase [K01897; EC 6.2.1.3]
  WL1483_4908: Long-chain-fatty-acid--CoA ligase [K01897; EC 6.2.1.3]
  fadD (WL1483_922): long-chain fatty acid--CoA ligase [K01897; EC 6.2.1.3]
  braF (WL1483_1597): leucine/isoleucine/valine transporter ATP-binding subunit [K01995]
  livF (WL1483_2785): branched-chain amino acid ABC transporter ATPase [K01996]
  livH (WL1483_78): high-affinity branched-chain amino acid transport system permeaseprotein LivH [K01997]
  livM (WL1483_1848): leucine/isoleucine/valine transporter permease subunit [K01998]
  braC (WL1483_4012): leucine ABC transporter subunit substrate-binding protein LivK [K01999]
  gsiA (WL1483_2130): dipeptide transport ATP-binding protein DppD [K02031]
  WL1483_2473: peptide ABC transporter ATP-binding protein [K02031]
  WL1483_4383: peptide ABC transporter ATP-binding protein [K02031]
  appF (WL1483_1721): oligopeptide transport ATP-binding protein AppF [K02032]
  WL1483_4170: peptide ABC transporter ATP-binding protein [K02032]
  WL1483_1749: peptide ABC transporter permease [K02033]
  WL1483_2053: peptide ABC transporter permease [K02033]
  WL1483_3365: peptide ABC transporter permease [K02033]
  WL1483_2659: Dipeptide transport system permease DppC [K02034]
  WL1483_3212: peptide ABC transporter permease [K02034]
  WL1483_3871: peptide ABC transporter permease [K02034]
  WL1483_1385: peptide ABC transporter substrate-binding protein [K02035]
  WL1483_1849: nickel ABC transporter substrate-binding protein [K02035]
  WL1483_2548: peptide ABC transporter substrate-binding protein [K02035]
  potA (WL1483_1598): sulfate/thiosulfate import ATP-binding protein CysA [K02052]
  ydcT (WL1483_2663): ABC transporter ATP-binding protein [K02052]
  ydcV (WL1483_1438): ABC transporter permease [K02053]
  WL1483_2070: ABC transporter permease [K02053]
  WL1483_3013: ABC transporter permease [K02054]
  ydcU (WL1483_4195): ABC transporter permease [K02054]
  ydcS (WL1483_1067): ABC transporter substrate-binding protein [K02055]
  WL1483_1693: ABC-type transporter periplasmic binding protein [K02055]
  secA (WL1483_2949): preprotein translocase subunit SecA [K03070; EC 7.4.2.8]
  secB (WL1483_4311): preprotein translocase subunit SecB [K03071]
  secE (WL1483_2145): preprotein translocase subunit SecE [K03073]
  secG (WL1483_980): preprotein translocase subunit SecG [K03075]
  secY (WL1483_3589): preprotein translocase subunit SecY [K03076]
  ffh (WL1483_1622): signal recognition particle protein [K03106; EC 3.6.5.4]
  ftsY (WL1483_3474): cell division protein FtsY [K03110]
  yajC (WL1483_1027): preprotein translocase subunit YajC [K03210]
  yidC (WL1483_199): inner membrane protein oxaA [K03217]
  hfq (WL1483_1547): host factor-I protein [K03666]
  hfq (WL1483_940): host factor-I protein [K03666]
  luxS (WL1483_4060): S-ribosylhomocysteinase [K07173; EC 4.4.1.21]
  WL1483_1862: sensor histidine kinase [K07645; EC 2.7.13.3]
  qseB (WL1483_1106): two-component system response regulator [K07666]
  WL1483_3205: sensor histidine kinase [K07711; EC 2.7.13.3]
  qseF (WL1483_4050): two-component system response regulator [K07715]
  lasA (WL1483_3284): LasA protease [K08642; EC 3.4.24.-]
  zur (WL1483_850): zinc uptake regulation protein [K09823]
  oppF (WL1483_3783): oligopeptide ABC transporter ATP-binding protein OppF [K10823]
  luxR (WL1483_2563): LitR, transcriptional regulator [K10913]
  crp (WL1483_1952): DNA-binding transcriptional dual regulator Crp [K10914]
  ribD (WL1483_2121): pyrimidine deaminase\/reductase RibD [K11752; EC 3.5.4.26, 1.1.1.193]
  oppA (WL1483_1635): ABC-type oligopeptide transporter periplasmic binding protein [K15580]
  WL1483_3033: periplasmic murein peptide-binding protein [K15580]
  oppA (WL1483_569): Oligopeptide ABC transporter, periplasmic oligopeptide-binding protein [K15580]
  mppA (WL1483_675): murein tripeptide ABC transporter periplasmic substrate-binding protein [K15580]
  oppB (WL1483_3056): oligopeptide transporter permease [K15581]
  oppC (WL1483_2939): oligopeptide ABC transporter permease [K15582]
  oppD (WL1483_2432): peptide ABC transporter ATPase [K15583]
  WL1483_225: type I secretion protein [K20276]
